GDP-L-fucose biosynthesis via de novo pathway in Brevibacillus gelatini

Class: Nucleotide-sugar biosynthesis. Proteins placed by automatic annotation (unreviewed entries).

Sub-pathway: GDP-L-fucose from GDP-alpha-D-mannose
Step 2 of 2: GDP-L-fucose synthase (EC 1.1.1.271). Genes: fcl (EDM57_22215, A0A3M8AM84)
  GDP-beta-L-fucose + NADP(+) = GDP-4-dehydro-alpha-D-rhamnose + NADPH + H(+) [RHEA:18885]
